Organism: Plectosphaerella cucumerina. Proteins placed by automatic annotation (unreviewed entries).

Member: 4-hydroxybenzoate polyprenyltransferase (EC 2.5.1.39). Genes: B0T11DRAFT_49016 (A0A8K0X6I4)
  an all-trans-polyprenyl diphosphate + 4-hydroxybenzoate = a 4-hydroxy-3-(all-trans-polyprenyl)benzoate + diphosphate [RHEA:44504]

Pathway: terpenoid biosynthesis (secondary metabolite biosynthesis) in Plectosphaerella cucumerina.
